Glycolysis in Pseudooceanicola atlanticus

Class: Carbohydrate degradation. Proteins placed by automatic annotation (unreviewed entries).

Sub-pathway: D-glyceraldehyde 3-phosphate and glycerone phosphate from D-glucose
Step 2 of 4: glucose-6-phosphate isomerase (EC 5.3.1.9). Genes: pgi (ATO9_18415, A0A0A0EBD1)
  alpha-D-glucose 6-phosphate = beta-D-fructose 6-phosphate [RHEA:11816]
Step 4 of 4: fructose-bisphosphate aldolase (EC 4.1.2.13). Genes: ATO9_14420 (A0A0A0EB37)
  beta-D-fructose 1,6-bisphosphate = D-glyceraldehyde 3-phosphate + dihydroxyacetone phosphate [RHEA:14729]

Sub-pathway: D-glyceraldehyde 3-phosphate from glycerone phosphate
Step 1 of 1: triose-phosphate isomerase (EC 5.3.1.1). Genes: tpiA (ATO9_11920, A0A0A0EE81), tpiA (ATO9_14400, A0A0A0EG22)
  D-glyceraldehyde 3-phosphate = dihydroxyacetone phosphate [RHEA:18585]

Sub-pathway: pyruvate from D-glyceraldehyde 3-phosphate
Step 2 of 5: phosphoglycerate kinase (EC 2.7.2.3). Genes: pgk (ATO9_09040, A0A0A0EF02), pgk (ATO9_14425, A0A0A0EG27)
  (2R)-3-phosphoglycerate + ATP = (2R)-3-phospho-glyceroyl phosphate + ADP [RHEA:14801]
Step 3 of 5: phosphoglycerate mutase (2,3-diphosphoglycerate-dependent) (EC 5.4.2.11); phosphoglycerate mutase (2,3-diphosphoglycerate-independent) (EC 5.4.2.12). Genes: gpmI (ATO9_01960, A0A0A0EIZ4)
  (2R)-2-phosphoglycerate = (2R)-3-phosphoglycerate [RHEA:15901]
Step 4 of 5: phosphopyruvate hydratase (EC 4.2.1.11). Genes: eno (ATO9_18445, A0A0A0EAA0)
  (2R)-2-phosphoglycerate = phosphoenolpyruvate + H2O [RHEA:10164]
Step 5 of 5: pyruvate kinase (EC 2.7.1.40). Genes: ATO9_02335 (A0A0A0EJA1)
  pyruvate + ATP = phosphoenolpyruvate + ADP + H(+) [RHEA:18157]

Not placed at a step:
Other members. Genes: ATO9_09035 (A0A0A0EEQ6)
